Organism: Roseomonas gilardii U14-5, genome GCF_001941945.1 (Alphaproteobacteria); 1 of 6 orthologous groups of one pathway present.

- RnfB, Na+-translocating ferredoxin:NAD+ oxidoreductase RNF, RnfB subunit (COG2878; EC 7.2.1.2): RGI145_RS04745 (WP_075797450.1, 539 aa)
Not found in this genome: RnfA (COG4657), RnfC (COG4656), RnfD (COG4658), RnfE (COG4660), RnfG (COG4659)

Pathway or system: Na+-translocating Fd:NADH oxidoreductase.
